A KEGG organism pathway
Organism: Tianxiuia mixotrophica (Prokaryotes > Bacteria > Clostridia > Tianxiuia)
Projected from a reference pathway through KEGG orthologs, so not all of it need apply to this organism.
Only part of this genome's gene assignments is listed here.

Reactions:
* Acetyl-CoA <=> Acetyl phosphate. Acetyl-CoA + Orthophosphate <=> CoA + Acetyl phosphate (R00230, EC 2.3.1.8). Catalysed by putative phosphotransacetylase: pduL (ACQ4KW_13585).

Name of this pathway: Taurine and hypotaurine metabolism - Tianxiuia mixotrophica
KEGG pathway tmix00430
Class: Metabolism > Metabolism of other amino acids
